L-histidine biosynthesis in Planomonospora parontospora subsp. sphaerica

Class: Amino-acid biosynthesis. Proteins placed by automatic annotation (unreviewed entries).

Sub-pathway: L-histidine from 5-phospho-alpha-D-ribose 1-diphosphate
Step 1 of 9: ATP phosphoribosyltransferase (EC 2.4.2.17). Genes: hisG (PS9374_04244, A0A171DHW2)
  1-(5-phospho-beta-D-ribosyl)-ATP + diphosphate = 5-phospho-alpha-D-ribose 1-diphosphate + ATP [RHEA:18473]
Step 2 of 9: phosphoribosyl-ATP diphosphatase (EC 3.6.1.31). Genes: hisE (PS9374_04243, A0A171DHV9)
  1-(5-phospho-beta-D-ribosyl)-ATP + H2O = 1-(5-phospho-beta-D-ribosyl)-5'-AMP + diphosphate + H(+) [RHEA:22828]
Step 3 of 9: phosphoribosyl-AMP cyclohydrolase (EC 3.5.4.19); phosphoribosyl-ATP diphosphatase (EC 3.6.1.31). Genes: hisI (PS9374_00400, A0A171B879)
  1-(5-phospho-beta-D-ribosyl)-5'-AMP + H2O = 1-(5-phospho-beta-D-ribosyl)-5-[(5-phospho-beta-D-ribosylamino)methylideneamino]imidazole-4-carboxamide [RHEA:20049]
  1-(5-phospho-beta-D-ribosyl)-ATP + H2O = 1-(5-phospho-beta-D-ribosyl)-5'-AMP + diphosphate + H(+) [RHEA:22828]
Step 4 of 9: 1-(5-phosphoribosyl)-5-[(5-phosphoribosylamino)methylideneamino]imidazole-4-carboxamide isomerase (EC 5.3.1.16). Genes: hisA (PS9374_00409, A0A161LHM3)
  1-(5-phospho-beta-D-ribosyl)-5-[(5-phospho-beta-D-ribosylamino)methylideneamino]imidazole-4-carboxamide = 5-[(5-phospho-1-deoxy-D-ribulos-1-ylimino)methylamino]-1-(5-phospho-beta-D-ribosyl)imidazole-4-carboxamide [RHEA:15469]
Step 5 of 9: imidazole glycerol-phosphate synthase (EC 4.3.2.10). Genes: hisF (PS9374_00408, A0A171B8E8)
  5-[(5-phospho-1-deoxy-D-ribulos-1-ylimino)methylamino]-1-(5-phospho-beta-D-ribosyl)imidazole-4-carboxamide + L-glutamine = D-erythro-1-(imidazol-4-yl)glycerol 3-phosphate + 5-amino-1-(5-phospho-beta-D-ribosyl)imidazole-4-carboxamide + L-glutamate + H(+) [RHEA:24793]
Step 5 of 9: imidazole glycerol-phosphate synthase (EC 4.3.2.10); glutaminase (EC 3.5.1.2). Genes: hisH (PS9374_00411, A0A171B8J0)
  5-[(5-phospho-1-deoxy-D-ribulos-1-ylimino)methylamino]-1-(5-phospho-beta-D-ribosyl)imidazole-4-carboxamide + L-glutamine = D-erythro-1-(imidazol-4-yl)glycerol 3-phosphate + 5-amino-1-(5-phospho-beta-D-ribosyl)imidazole-4-carboxamide + L-glutamate + H(+) [RHEA:24793]
  L-glutamine + H2O = L-glutamate + NH4(+) [RHEA:15889]
Step 6 of 9: imidazoleglycerol-phosphate dehydratase (EC 4.2.1.19). Genes: hisB (PS9374_00413, A0A161LTP0)
  D-erythro-1-(imidazol-4-yl)glycerol 3-phosphate = 3-(imidazol-4-yl)-2-oxopropyl phosphate + H2O [RHEA:11040]
Step 7 of 9: histidinol-phosphate transaminase (EC 2.6.1.9). Genes: hisC (PS9374_00414, A0A171B8N0)
  L-histidinol phosphate + 2-oxoglutarate = 3-(imidazol-4-yl)-2-oxopropyl phosphate + L-glutamate [RHEA:23744]
Step 8 of 9: histidinol-phosphatase (EC 3.1.3.15). Genes: PS9374_03396 (A0A171D703)
  L-histidinol phosphate + H2O = L-histidinol + phosphate [RHEA:14465]
Step 9 of 9: histidinol dehydrogenase (EC 1.1.1.23). Genes: hisD (PS9374_00415, A0A161M787)
  L-histidinol + 2 NAD(+) + H2O = L-histidine + 2 NADH + 3 H(+) [RHEA:20641]
